# RNA processing > pre-mRNA splicing > intron-lariat-RNA degrading > intron-lariat-RNA degrading enzyme (DBR1)

Organism: Trifolium pratense
Source: MapMan bin assignment (PLAZA 5.0)

Genes assigned to this bin (1):
- TPR.G1862

Identifier: 16.2.8.1
Parent bin: RNA processing > pre-mRNA splicing > intron-lariat-RNA degrading
